Terpenoid backbone biosynthesis in Tessaracoccus massiliensis SIT6
Subsystem of AGORA2 Tessaracoccus massiliensis SIT6, a genome-scale metabolic model of Tessaracoccus massiliensis SIT6, version 2.01. It holds 18 reactions and 9 genes.

1. 1-deoxy-D-xylulose 5-phosphate synthase, EC 4.1.3.37
   Glyceraldehyde 3-phosphate + H+ + Pyruvate => CO2 + 1-deoxy-D-xylulose 5-phosphate  (cytosol)
   Genes: BN1186_RS12530

2. 1-deoxy-D-xylulose reductoisomerase, reversible, EC 1.1.1.267
   1-deoxy-D-xylulose 5-phosphate + H+ + NADPH <=> 2-C-methyl-D-erythritol 4-phosphate + NADP+  (cytosol)
   Genes: BN1186_RS11145

3. 2-C-methyl-D-erythritol 4-phosphate cytidylyltransferase, EC 2.7.7.60
   2-C-methyl-D-erythritol 4-phosphate + CTP + H+ => 4-(cytidine 5-diphospho)-2-C-methyl-D-erythritol + Diphosphate  (cytosol)
   Genes: BN1186_RS06475

4. 4-(cytidine 5-diphospho)-2-C-methyl-D-erythritol kinase, EC 2.7.1.148
   4-(cytidine 5-diphospho)-2-C-methyl-D-erythritol + ATP => 2-phospho-4-(cytidine 5-diphospho)-2-C-methyl-D-erythritol + ADP + H+  (cytosol)
   Genes: BN1186_RS05950

5. 2-C-methyl-D-erythritol 2,4-cyclodiphosphate synthase, EC 4.6.1.12
   2-phospho-4-(cytidine 5-diphospho)-2-C-methyl-D-erythritol => 2-C-methyl-D-erythritol 2,4-cyclodiphosphate + CMP  (cytosol)
   Genes: BN1186_RS06470

6. 2C-methyl-D-erythritol 2,4 cyclodiphosphate dehydratase, EC 1.17.7.1
   2-C-methyl-D-erythritol 2,4-cyclodiphosphate + NADH => 1-hydroxy-2-methyl-2-(E)-butenyl 4-diphosphate + H2O + NAD+  (cytosol)
   Genes: BN1186_RS11155

7. 1-hydroxy-2-methyl-2-(E)-butenyl 4-diphosphate reductase (dmpp), EC 1.17.1.2
   1-hydroxy-2-methyl-2-(E)-butenyl 4-diphosphate + H+ + NADH => Dimethylallyl diphosphate + H2O + NAD+  (cytosol)
   Genes: BN1186_RS05550

8. 4-hydroxy-3-methylbut-2-enyl diphosphate reductase (NADP), reversible, EC 1.17.1.2
   1-hydroxy-2-methyl-2-(E)-butenyl 4-diphosphate + H+ + NADPH <=> Dimethylallyl diphosphate + H2O + NADP+  (cytosol)
   Genes: BN1186_RS05550

9. 1-hydroxy-2-methyl-2-(E)-butenyl 4-diphosphate reductase (ipdp), EC 1.17.1.2
   1-hydroxy-2-methyl-2-(E)-butenyl 4-diphosphate + H+ + NADH => H2O + Isopentenyl diphosphate + NAD+  (cytosol)
   Genes: BN1186_RS05550

10. geranylgeranyltranstransferase, EC 2.5.1.81
   2-trans,6-trans,10-trans-geranylgeranyl diphosphate(3-) + Isopentenyl diphosphate => all-trans-Pentaprenyl diphosphate + Diphosphate  (cytosol)
   Genes: BN1186_RS01895

11. trans-pentaprenyltranstransferase, EC 2.5.1.90
   Isopentenyl diphosphate + all-trans-Pentaprenyl diphosphate => all-trans-Hexaprenyl diphosphate + Diphosphate  (cytosol)
   Genes: BN1186_RS01895

12. trans-hexaprenyltranstransferase, EC 2.5.1.30
   all-trans-Hexaprenyl diphosphate + Isopentenyl diphosphate => all-trans-Heptaprenyl diphosphate + Diphosphate  (cytosol)
   Genes: BN1186_RS01895

13. all-trans-Heptaprenyltransferase, EC 2.5.1.90
   all-trans-Heptaprenyl diphosphate + Isopentenyl diphosphate => all-trans-Octaprenyl diphosphate + Diphosphate  (cytosol)
   Genes: BN1186_RS01895

14. All-trans-Octaprenyltransferase
   Isopentenyl diphosphate + all-trans-Octaprenyl diphosphate => all-trans-Nonaprenyl diphosphate; solanesyl diphosphate + Diphosphate  (cytosol)
   Genes: BN1186_RS01895

15. isopentenyl-diphosphateNAD(P)+ oxidoreductase, EC 1.17.1.2
   1-hydroxy-2-methyl-2-(E)-butenyl 4-diphosphate + H+ + NADPH => H2O + Isopentenyl diphosphate + NADP+  (cytosol)
   Genes: BN1186_RS05550

16. geranylgeranyltransferase, EC 2.5.1.32
   2 2-trans,6-trans,10-trans-geranylgeranyl diphosphate(3-) <=> Prephytoene diphosphate + Diphosphate  (cytosol)
   Genes: BN1186_RS07855

17. geranylgeranyltransferase, EC 2.5.1.32
   Prephytoene diphosphate <=> Phytoene + Diphosphate  (cytosol)
   Genes: BN1186_RS07855

18. geranylgeranyltransferase, EC 2.5.1.32
   Prephytoene diphosphate <=> 15-cis-Phytoene + Diphosphate  (cytosol)
   Genes: BN1186_RS07855

Genes: BN1186_RS05950, BN1186_RS05550, BN1186_RS11145, BN1186_RS12530, BN1186_RS07855, BN1186_RS01895, BN1186_RS11155, BN1186_RS06470, BN1186_RS06475